A KEGG organism pathway
Organism: Corynebacterium pseudokroppenstedtii (Prokaryotes > Bacteria > Actinomycetota > Corynebacterium)
Derived from the reference map by orthology, which does not show that the pathway is active here.
Only part of this genome's gene assignments is listed here.

Reactions
* 15-cis-Phytoene => all-trans-Phytofluene. 15-cis-Phytoene + Acceptor <=> all-trans-Phytofluene + Reduced acceptor (R09692, EC 1.3.99.28, 1.3.99.29, 1.3.99.31). Catalysed by phytoene desaturase: crtI (Q0N40_03980).
* all-trans-Phytofluene => all-trans-zeta-Carotene. all-trans-Phytofluene + Acceptor <=> all-trans-zeta-Carotene + Reduced acceptor (R04787, EC 1.3.99.28, 1.3.99.29, 1.3.99.31). Catalysed by phytoene desaturase: crtI.
* all-trans-zeta-Carotene => all-trans-Neurosporene. all-trans-zeta-Carotene + Reduced acceptor + Oxygen <=> all-trans-Neurosporene + 2 H2O + Acceptor (R04798, EC 1.3.99.26, 1.3.99.28, 1.3.99.31). Catalysed by phytoene desaturase: crtI.
* all-trans-Neurosporene => Lycopene. all-trans-Neurosporene + Reduced acceptor + Oxygen <=> Lycopene + Acceptor + 2 H2O (R04800, EC 1.3.99.26, 1.3.99.31). Catalysed by phytoene desaturase: crtI.

This pathway is Carotenoid biosynthesis - Corynebacterium pseudokroppenstedtii.
KEGG pathway cpsk00906
Class: Metabolism > Metabolism of terpenoids and polyketides
